Organism: Coffea canephora
Source: MapMan bin assignment (PLAZA 5.0)

Genes assigned to this bin (2):
- Cc01_g21720
- Cc01_g21730

MapMan bin: Coenzyme metabolism > prenylquinone biosynthesis > accessory protein activities > ABC1-type kinase (COQ8)
Identifier: 7.8.5.2
Parent bin: Coenzyme metabolism > prenylquinone biosynthesis > accessory protein activities
